Methionine Metabolism in Amphibacillus marinus CGMCC 1 10434
Subsystem of EMBL GEMs Amphibacillus marinus CGMCC 1 10434, a genome-scale metabolic model of Amphibacillus marinus CGMCC 1 10434. It holds 17 reactions and 10 genes.
The model file names no subsystems; reactions are grouped by the subsystem or pathway that their identifiers have in BiGG, VMH, KEGG or MetaCyc, so a group may be only a fragment of its pathway.

1. Homoserine O trans acetylase (HSERTA), EC 2.3.1.31
   Acetyl-CoA + L-Homoserine <=> CoA + O Acetyl L homoserine  (cytosol)
   Genes: WP_091494673.1 or WP_091494851.1

2. O acetylhomoserine  thiol  lyase (AHSERL2), EC 2.5.1.49
   Hydrogen sulfide + O Acetyl L homoserine => Acetate + H+ + L-Homocysteine  (cytosol)
   Genes: WP_091494851.1

3. Adenosylhomocysteinase (AHCi), EC 3.3.1.1
   S-Adenosyl-L-homocysteine + H2O <=> Adenosine + L-Homocysteine  (cytosol)

4. Methionine synthase (METS), EC 2.1.1.13
   5-Methyltetrahydrofolate + L-Homocysteine => H+ + L-Methionine + 5,6,7,8-Tetrahydrofolate  (cytosol)
   Genes: WP_091498756.1

5. Methionine adenosyltransferase (METAT), EC 2.5.1.6
   ATP + H2O + L-Methionine => S-Adenosyl-L-methionine + Phosphate + Diphosphate  (cytosol)
   Genes: WP_091499554.1

6. Cytosine 5 methyltransferase (CYTOM), EC 2.1.1.37
   S-Adenosyl-L-methionine + Cytosine <=> S-Adenosyl-L-homocysteine + H+ + 5-Methylcytosine  (cytosol)

7. S-adenosylhomocysteine nucleosidase (AHCYSNS), EC 3.2.2.9
   S-Adenosyl-L-homocysteine + H2O => Adenine + S-Ribosyl-L-homocysteine  (cytosol)
   Genes: WP_091497488.1

8. S-ribosylhomocysteine cleavage enzyme (RHCCE), EC 4.4.1.21
   S-Ribosyl-L-homocysteine => 4,5-dihydroxy-2,3-pentanedione + L-Homocysteine  (cytosol)
   Genes: WP_091496591.1

9. 4,5-dihydroxy-2,3-pentanedione cyclization (spontaneous) (DHPTDCs)
   4,5-dihydroxy-2,3-pentanedione => H2O + 4-hydroxy-5-methyl-3(2H)-furanone  (cytosol)
   Genes: none (spontaneous)

10. METS (METS_1), EC 2.1.1.13
   5-Methyltetrahydrofolate + L-Homocysteine => L-Methionine + 5,6,7,8-Tetrahydrofolate  (cytosol)
   Genes: WP_091498756.1

11. Homoserine O-succinyltransferase (HSST), EC 2.3.1.46
   L-Homoserine + Succinyl-CoA => CoA + O-Succinyl-L-homoserine  (cytosol)
   Genes: WP_091494673.1

12. O-succinylhomoserine lyase (L-cysteine) (SHSL1), EC 2.5.1.48
   L-Cysteine + O-Succinyl-L-homoserine => L-Cystathionine + H+ + Succinate  (cytosol)
   Genes: WP_091494851.1

13. Cystathionine g lyase (CYSTGL), EC 4.4.1.1
   L-Cystathionine + H2O => 2-Oxobutanoate + L-Cysteine + Ammonium  (cytosol)
   Genes: WP_091498166.1

14. Cystathionine b-lyase (CYSTL), EC 4.4.1.8
   L-Cystathionine + H2O => L-Homocysteine + Ammonium + Pyruvate  (cytosol)
   Genes: WP_091496392.1 or WP_091498166.1 or WP_091499533.1

15. O succinylhomoserine lyase  H2S (SHSL2), EC 2.5.1.-, 2.5.1.48
   Hydrogen sulfide + O-Succinyl-L-homoserine => L-Homocysteine + Succinate  (cytosol)
   Genes: WP_091498754.1

16. O-succinylhomoserine lyase (H2S) (SHSL2r), EC 2.5.1.48
   Hydrogen sulfide + O-Succinyl-L-homoserine => H+ + L-Homocysteine + Succinate  (cytosol)
   Genes: WP_091494851.1

17. O succinylhomoserine lyase  elimination   reversible (SHSL4r), EC 4.2.99.9
   H2O + O-Succinyl-L-homoserine => 2-Oxobutanoate + H+ + Ammonium + Succinate  (cytosol)
   Genes: WP_091498754.1

Genes: WP_091497488.1, WP_091494851.1, WP_091498166.1, WP_091496392.1, WP_091499533.1, WP_091494673.1, WP_091499554.1, WP_091498756.1, WP_091496591.1, WP_091498754.1